Organism: Paenalkalicoccus suaedae M4U3P1, genome GCF_006965545.2 (Bacilli); 3 of 4 orthologous groups of one pathway present.

- ProB, Glutamate 5-kinase (COG0263; EC 2.7.2.11): FLK61_RS09835 (WP_176009294.1, 354 aa)
  L-glutamate + ATP = L-glutamyl 5-phosphate + ADP
- ProA, Gamma-glutamyl phosphate reductase (COG0014; EC 1.2.1.41): FLK61_RS09830 (WP_176009293.1, 424 aa)
  L-glutamate 5-semialdehyde + phosphate + NADP(+) = L-glutamyl 5-phosphate + NADPH + H(+)
- ProC, Pyrroline-5-carboxylate reductase (COG0345; EC 1.5.1.2): FLK61_RS08475 (WP_176009037.1, 272 aa), FLK61_RS14485 (WP_176010104.1, 268 aa)
  (1) L-proline + NAD(+) = (S)-1-pyrroline-5-carboxylate + NADH + 2 H(+). (2) L-proline + NADP(+) = (S)-1-pyrroline-5-carboxylate + NADPH + 2 H(+)
Not found in this genome: OCDMu (COG2423)

Pathway or system: Proline biosynthesis.
